Glyoxylate and dicarboxylate metabolism - Haemophilus influenzae 10810 (serotype b)
KEGG pathway hiu00630
Organism: Haemophilus influenzae 10810 (serotype b) (Prokaryotes > Bacteria > other Gammaproteobacteria > Haemophilus)
Genes are placed on KEGG's reference pathway by orthology. The organism may not use every step.
Class: Metabolism > Carbohydrate metabolism

Reactions:
- Acetyl-CoA => Acetoacetyl-CoA. 2 Acetyl-CoA <=> CoA + Acetoacetyl-CoA (R00238, EC 2.3.1.9). Catalysed by acetyl-CoA C-acetyltransferase: HIB_09020.
- 2-Phosphoglycolate => Glycolate. 2-Phosphoglycolate + H2O <=> Glycolate + Orthophosphate (R01334, EC 3.1.3.18). Catalysed by phosphoglycolate phosphatase: HIB_06900.
- Hydrogen peroxide => Oxygen. 2 Hydrogen peroxide <=> Oxygen + 2 H2O (R00009, EC 1.11.1.6). Catalysed by catalase: HIB_10660.
- Glycine => L-Serine. 5,10-Methylenetetrahydrofolate + Glycine + H2O <=> Tetrahydrofolate + L-Serine (R00945, EC 2.1.2.1). Catalysed by glycine hydroxymethyltransferase: HIB_10220.
- Hydroxypyruvate => D-Glycerate. D-Glycerate + NAD+ <=> Hydroxypyruvate + NADH + H+ (R01388, EC 1.1.1.29). Catalysed by glycerate dehydrogenase: HIB_17140.
- Glycine => Ammonia. Glycine + Tetrahydrofolate + NAD+ <=> 5,10-Methylenetetrahydrofolate + Ammonia + CO2 + NADH + H+ (R01221, EC 1.4.1.27). Catalysed by dihydrolipoyl dehydrogenase: HIB_13890.
- (S)-Malate <=> Oxaloacetate. (S)-Malate + NAD+ <=> Oxaloacetate + NADH + H+ (R00342, EC 1.1.1.37). Catalysed by malate dehydrogenase: HIB_13680.
- Formate <=> CO2. Formate + NAD+ <=> H+ + CO2 + NADH (R00519, EC 1.17.1.9). Catalysed by formate dehydrogenase iron-sulfur subunit: HIB_00070; formate dehydrogenase subunit gamma: HIB_00080.
- Glycolate <=> Glyoxylate. Glycolate + NAD+ <=> Glyoxylate + NADH + H+ (R00717, EC 1.1.1.29). Catalysed by glycerate dehydrogenase: HIB_17140.
- L-Glutamate => L-Glutamine. ATP + L-Glutamate + Ammonia <=> ADP + Orthophosphate + L-Glutamine (R00253, EC 6.3.1.2). Catalysed by glutamine synthetase: HIB_09980.
- D-Glycerate => 2-Phospho-D-glycerate. D-Glycerate + ATP <=> 2-Phospho-D-glycerate + ADP (R08572, EC 2.7.1.165). Catalysed by glycerate 2-kinase: HIB_01490.
- N-Formylderivatives => Formate. 10-Formyltetrahydrofolate + H2O <=> Formate + Tetrahydrofolate (R00944, EC 3.5.1.10). Catalysed by formyltetrahydrofolate deformylase: HIB_17710.
